Organism: Micromonas commoda
Source: MapMan bin assignment (PLAZA 5.0)

Genes assigned to this bin (1):
- MCO01G363

MapMan bin: Protein biosynthesis > ribosome biogenesis > small ribosomal subunit (SSU) > SSU processome > pre-40S ribosomal subunit nuclear assembly > assembly factor (Sof1)
Identifier: 17.1.3.2.1.7
Parent bin: Protein biosynthesis > ribosome biogenesis > small ribosomal subunit (SSU) > SSU processome > pre-40S ribosomal subunit nuclear assembly
